Organism: Brassica rapa
Source: MapMan bin assignment (PLAZA 5.0)

Genes assigned to this bin (2):
- BraA06t27629Z
- BraA09t37675Z

MapMan bin: Protein modification > S-nitrosylation > S-nitrosoglutathione reductase (GSNOR)
Identifier: 18.7.1
Parent bin: Protein modification > S-nitrosylation
